Fluorobenzoate degradation - Streptomyces laurentii
KEGG pathway slau00364
Organism: Streptomyces laurentii (Prokaryotes > Bacteria > Actinomycetota > Streptomyces)
The steps and any description are KEGG's general ones. This genome's genes are matched to them by orthology.
Class: Metabolism > Xenobiotics biodegradation and metabolism

[Reactions]
* 5-Fluoromuconolactone => 2-Maleylacetate. 5-Fluoromuconolactone + H2O <=> 2-Maleylacetate + Hydrofluoric acid (R08120, EC 3.1.1.45). Catalysed by carboxymethylenebutenolidase: SLA_2139.
* 4-Fluoromuconolactone => 2-Maleylacetate. 4-Fluoromuconolactone + H2O <=> 2-Maleylacetate + Hydrofluoric acid (R08121, EC 3.1.1.45). Catalysed by carboxymethylenebutenolidase: SLA_2139.
